# Mylk
Organism: Mus musculus (translated from human by orthology)
Evidence: text mining, prediction, high-throughput screens or automatic expansion of pathway diagrams; not curated as such by hand
Identifier: Q6PDN3
Protein name: Myosin light chain kinase, smooth muscle

Text-mined or predicted regulation:
Duox1 (Dual oxidase 1) acts on Mylk [Sparser; PMID 15310280]
Ins1 (Insulin-1) acts on Mylk [REACH; PMID 24116218]
Ins2 (Insulin-2) acts on Mylk [REACH; PMID 24116218]
Rps6ka3 (Ribosomal protein S6 kinase alpha-3) acts on Mylk [NetworKIN; PMID 17570479]
Sik2 acts on Mylk [Sparser; PMID 35278271]
Nfkb1 (Nuclear factor NF-kappa-B p105 subunit) induces transcription of Mylk [ExTRI, GEREDB; PMID 16474009, 18363837]
Atf2 (Cyclic AMP-dependent transcription factor ATF-2) induces transcription of Mylk [ExTRI; PMID 23656735]
Foxa1 (Hepatocyte nuclear factor 3-alpha) induces transcription of Mylk [GEREDB, PAZAR, DoRothEA confidence D; PMID 10896677]
Foxn1 (Forkhead box protein N1) induces transcription of Mylk [ExTRI; PMID 22015949]
Pitx2 (Pituitary homeobox 2) induces transcription of Mylk [ExTRI; PMID 22015949]
Tef (Thyrotroph embryonic factor) induces transcription of Mylk [ExTRI; PMID 14702338]
Transcription factors without a cited paper, each regulates transcription of Mylk: Ahr, Arnt, Atf3, Clock, Creb1, E2f7, Elf3, Erg, Fosl2, Foxm1, Foxo1, Grhl2, Hif1a, Hnf1b, Hoxb13, Jund, Klf6, Lyl1, Mafk, Max, Mybl2, Mycn, Myod1, Ncoa2, Ncoa3, Nr1h2, Nr2f1, Nr2f6, Nr4a1, Otx2, Pax6, Pax8, Runx1, Runx2, Snai2, Sox13, Tcf12, Tead4, Tfap4, Tp53, Tp63, Tp73, Usf1, Vdr, Yy1, Zfp217, Znf143, Znf750 [ReMap, DoRothEA confidence D]; Bhlhe22, Mef2a, Nr2f2, Pgr [ARACNe-GTEx, ReMap, DoRothEA confidence C]; Cdx2, Klf4, Rxra, Smad3, Twist1 [JASPAR, ReMap, DoRothEA confidence C]; Cebpa, Hnf4a [HOCOMOCO, JASPAR, PAZAR, ReMap, DoRothEA confidence B]; Cebpb, Maz, Onecut1, Sp1 [HOCOMOCO, ReMap, DoRothEA confidence C]; Ctcf, Gata2 [JASPAR, PAZAR, ReMap, DoRothEA confidence B]; E2f1, Egr1, Sox2, Spi1, Stat1, Znf263 [PAZAR, DoRothEA confidence D]; Esr1, Fos, Mitf, Tal1, Tfap2c [PAZAR, ReMap, DoRothEA confidence B]; Foxp1 [HOCOMOCO, PAZAR, DoRothEA confidence C]; Gata3 [HOCOMOCO, PAZAR, ReMap, DoRothEA confidence B]; Hnf4g, Nfic [HOCOMOCO, JASPAR, ReMap, DoRothEA confidence C]
Phosphorylation at Ser13 by Duox1 [Sparser; PMID 15310280]
Phosphorylation at Ser333 by Sik2 [Sparser; PMID 35278271]
Phosphorylation at Ser815 by Camk2g [REACH; PMID 7985229]; Mylk [RLIMS-P; PMID 7711037]
Phosphorylation at Ser1781 by Pak2 [Reactome]; Pak1 [Reactome]
Phosphorylation at Ser1782 by Ins1 [REACH; PMID 24116218]; Ins2 [REACH; PMID 24116218]; Rps6ka3 [KEA; PMID 17570479]